# Benzoate degradation - Actinoplanes friuliensis
KEGG pathway afs00362
Organism: Actinoplanes friuliensis (Prokaryotes > Bacteria > Actinomycetota > Actinoplanes)
Projected from a reference pathway through KEGG orthologs, so not all of it need apply to this organism.
Class: Metabolism > Xenobiotics biodegradation and metabolism

Reactions:
2-Hydroxycyclohexane-1-carbonyl-CoA => 2-Oxocyclohexane-1-carbonyl-CoA. 2-Hydroxycyclohexane-1-carbonyl-CoA + NAD+ <=> 2-Oxocyclohexane-1-carbonyl-CoA + NADH + H+ (R05582, EC 1.1.1.-). Catalysed by 2-hydroxycyclohexanecarboxyl-CoA dehydrogenase: AFR_10875.
2-Oxo-2,3-dihydrofuran-5-acetate => 3-Oxoadipate. 2-Oxo-2,3-dihydrofuran-5-acetate + H2O <=> 3-Oxoadipate (R02991, EC 3.1.1.24). Catalysed by 3-oxoadipate enol-lactonase: AFR_19265, AFR_40655.
Cyclohexane-1-carboxylate => trans-4-Hydroxycyclohexanecarboxylate. Cyclohexane-1-carboxylate + 2 Reduced ferredoxin + Oxygen + 2 H+ <=> trans-4-Hydroxycyclohexanecarboxylate + 2 Oxidized ferredoxin + H2O (R13327, EC 1.14.15.40). Catalysed by 3-phenylpropionate/trans-cinnamate dioxygenase ferredoxin reductase component: AFR_27755.
Catechol => 2-Hydroxymuconate semialdehyde. Catechol + Oxygen <=> 2-Hydroxymuconate semialdehyde (R00816, EC 1.13.11.2). Catalysed by catechol 2,3-dioxygenase: AFR_28660.
2-Hydroxymuconate semialdehyde => 2-Hydroxy-2,4-pentadienoate. 2-Hydroxy-2,4-pentadienoate + Formate <=> 2-Hydroxymuconate semialdehyde + H2O (R02604, EC 3.7.1.9). Catalysed by 2-hydroxymuconate-semialdehyde hydrolase: AFR_13095, AFR_28670.
2-Hydroxy-2,4-pentadienoate => 4-Hydroxy-2-oxopentanoate. 2-Hydroxy-2,4-pentadienoate + H2O <=> 4-Hydroxy-2-oxopentanoate (R02601, EC 4.2.1.80). Catalysed by 2-keto-4-pentenoate hydratase: AFR_23755.
4-Hydroxy-2-oxopentanoate => Acetaldehyde + Pyruvate. Acetaldehyde + Pyruvate <=> 4-Hydroxy-2-oxopentanoate (R00750, EC 4.1.3.39). Catalysed by 4-hydroxy 2-oxovalerate aldolase: AFR_23745.
Acetaldehyde <=> Acetyl-CoA. Acetaldehyde + CoA + NAD+ <=> Acetyl-CoA + NADH + H+ (R00228, EC 1.2.1.10). Catalysed by acetaldehyde dehydrogenase: AFR_23750.
2-Hydroxymuconate <=> gamma-Oxalocrotonate (R03966, EC 5.3.2.6). Catalysed by 4-oxalocrotonate tautomerase: AFR_35625.
2-Maleylacetate => 3-Oxoadipate. 3-Oxoadipate + NAD+ <=> 2-Maleylacetate + NADH + H+ (R02988, EC 1.3.1.32). Catalysed by maleylacetate reductase: AFR_25340.
3-Oxoadipyl-CoA => Succinyl-CoA + Acetyl-CoA. Succinyl-CoA + Acetyl-CoA <=> CoA + 3-Oxoadipyl-CoA (R00829, EC 2.3.1.16). Catalysed by acetyl-CoA acyltransferase: AFR_35200, AFR_42355, AFR_19520.
2-Maleylacetate => 3-Oxoadipate. 3-Oxoadipate + NADP+ <=> 2-Maleylacetate + NADPH + H+ (R02989, EC 1.3.1.32). Catalysed by maleylacetate reductase: AFR_25340.
3,4-Dihydroxybenzoate => 3-Carboxy-cis,cis-muconate. 3,4-Dihydroxybenzoate + Oxygen <=> 3-Carboxy-cis,cis-muconate (R01631, EC 1.13.11.3). Catalysed by protocatechuate 3,4-dioxygenase, alpha subunit: AFR_19275; protocatechuate 3,4-dioxygenase, beta subunit: AFR_19280.
3-Carboxy-cis,cis-muconate => 2-Carboxy-2,5-dihydro-5-oxofuran-2-acetate. 2-Carboxy-2,5-dihydro-5-oxofuran-2-acetate <=> 3-Carboxy-cis,cis-muconate (R03307, EC 5.5.1.2). Catalysed by 3-carboxy-cis,cis-muconate cycloisomerase: AFR_14120, AFR_19270.
2-Carboxy-2,5-dihydro-5-oxofuran-2-acetate <=> 2-Oxo-2,3-dihydrofuran-5-acetate. 2-Carboxy-2,5-dihydro-5-oxofuran-2-acetate <=> 2-Oxo-2,3-dihydrofuran-5-acetate + CO2 (R03470, EC 4.1.1.44). Catalysed by 4-carboxymuconolactone decarboxylase: AFR_15710, AFR_15740, AFR_15010, AFR_19260, AFR_14515.
3,4-Dihydroxybenzoate => 4-Carboxy-2-hydroxymuconate semialdehyde. 3,4-Dihydroxybenzoate + Oxygen <=> 4-Carboxy-2-hydroxymuconate semialdehyde (R01632, EC 1.13.11.8). Catalysed by protocatechuate 4,5-dioxygenase, beta chain: AFR_03865.
4-Hydroxybenzoate <=> 3,4-Dihydroxybenzoate. 4-Hydroxybenzoate + Oxygen + NADPH + H+ <=> 3,4-Dihydroxybenzoate + NADP+ + H2O (R01298, EC 1.14.13.2). Catalysed by p-hydroxybenzoate 3-monooxygenase: AFR_19295.
3-Oxopimeloyl-CoA => Glutaryl-CoA. 3-Oxopimeloyl-CoA + CoA <=> Glutaryl-CoA + Acetyl-CoA (R05586, EC 2.3.1.16). Catalysed by acetyl-CoA acyltransferase: AFR_35200, AFR_42355, AFR_19520.
Glutaryl-CoA => Crotonoyl-CoA. Glutaryl-CoA + Electron-transferring flavoprotein <=> Crotonoyl-CoA + Reduced electron-transferring flavoprotein + CO2 (R02488, EC 1.3.8.6). Catalysed by glutaryl-CoA dehydrogenase: AFR_02230, AFR_27405.
Crotonoyl-CoA => (S)-3-Hydroxybutanoyl-CoA. (S)-3-Hydroxybutanoyl-CoA <=> Crotonoyl-CoA + H2O (R03026, EC 4.2.1.17). Catalysed by enoyl-CoA hydratase: AFR_37065.
(S)-3-Hydroxybutanoyl-CoA => Acetoacetyl-CoA. (S)-3-Hydroxybutanoyl-CoA + NADP+ <=> Acetoacetyl-CoA + NADPH + H+ (R01976, EC 1.1.1.157). Catalysed by 3-hydroxybutyryl-CoA dehydrogenase: AFR_37295, AFR_20805.
Acetoacetyl-CoA => Acetyl-CoA. 2 Acetyl-CoA <=> CoA + Acetoacetyl-CoA (R00238, EC 2.3.1.16, 2.3.1.9). Catalysed by acetyl-CoA C-acetyltransferase: AFR_37210, AFR_05410; acetyl-CoA acyltransferase: AFR_35200, AFR_42355, AFR_19520.
3-Sulfocatechol => 2-Hydroxymuconate. 3-Sulfocatechol + Oxygen + H2O <=> 2-Hydroxymuconate + Sulfite (R07795, EC 1.13.11.2). Catalysed by catechol 2,3-dioxygenase: AFR_28660.

Modules complete in this genome:
Catechol meta-cleavage, catechol => acetyl-CoA / 4-methylcatechol => propanoyl-CoA (M00569)
